# Naphthalene degradation - Demequina sediminis
KEGG pathway dss00626
Organism: Demequina sediminis (Prokaryotes > Bacteria > Actinomycetota > Demequina)
The steps and any description are KEGG's general ones. This genome's genes are matched to them by orthology.
Only part of this genome's gene assignments is listed here.
Class: Metabolism > Xenobiotics biodegradation and metabolism

Reactions:
  1-Hydroxymethylnaphthalene => 1-Naphthaldehyde. 1-Hydroxymethylnaphthalene + NAD+ <=> 1-Naphthaldehyde + NADH + H+ (R06917, EC 1.1.1.1). Catalysed by alcohol dehydrogenase, propanol-preferring: adh (GCM25873_03570).
  (2-Naphthyl)methanol => 2-Naphthaldehyde. (2-Naphthyl)methanol + NAD+ <=> 2-Naphthaldehyde + NADH + H+ (R06927, EC 1.1.1.1). Catalysed by alcohol dehydrogenase, propanol-preferring: adh.
